Proline degradation in Moraxella catarrhalis BBH18

Genome GCF_000092265.1 (Gammaproteobacteria); 2 of 2 orthologous groups present.

- AdhE, Succinate-semialdehyde dehydrogenase (COG1012; EC 1.2.1.16): MCR_RS03605 (WP_003669774.1, 498 aa)
  (1) succinate semialdehyde + NADP(+) + H2O = succinate + NADPH + 2 H(+). (2) succinate semialdehyde + NAD(+) + H2O = succinate + NADH + 2 H(+)
- PutA, Proline dehydrogenase (COG0506; EC 1.5.5.2): MCR_RS04185 (WP_003668398.1, 1194 aa)
  L-proline + a quinone = (S)-1-pyrroline-5-carboxylate + a quinol + H(+)
